MapMan bin: RNA processing > pre-mRNA splicing > spliceosome assembly and disassembly > Intron-Lariat Spliceosome (ILS) complex
Species: Setaria viridis
Database: MapMan bin assignment (PLAZA 5.0)
Identifier: 16.2.7.3
Parent bin: RNA processing > pre-mRNA splicing > spliceosome assembly and disassembly
Child terms with annotated genes: RNA processing > pre-mRNA splicing > spliceosome assembly and disassembly > Intron-Lariat Spliceosome (ILS) complex > component ILP1 (2); RNA processing > pre-mRNA splicing > spliceosome assembly and disassembly > Intron-Lariat Spliceosome (ILS) complex > component STIPL (3); RNA processing > pre-mRNA splicing > spliceosome assembly and disassembly > Intron-Lariat Spliceosome (ILS) complex > helicase component Prp43 (1)

RNA processing > pre-mRNA splicing > spliceosome assembly and disassembly > Intron-Lariat Spliceosome (ILS) complex > component ILP1 (2):
LOC117836180, LOC117844072

RNA processing > pre-mRNA splicing > spliceosome assembly and disassembly > Intron-Lariat Spliceosome (ILS) complex > component STIPL (3):
- LOC117849727 (septin and tuftelin-interacting protein 1 homolog 1)
- LOC117860019 (septin and tuftelin-interacting protein 1 homolog 1)
- LOC117864781 (septin and tuftelin-interacting protein 1 homolog 1)

RNA processing > pre-mRNA splicing > spliceosome assembly and disassembly > Intron-Lariat Spliceosome (ILS) complex > helicase component Prp43 (1):
LOC117837238
